5-phospho-alpha-D-ribose 1-diphosphate biosynthesis in Brenneria alni

Class: Metabolic intermediate biosynthesis. Proteins placed by automatic annotation (unreviewed entries).

Sub-pathway: 5-phospho-alpha-D-ribose 1-diphosphate from D-ribose 5-phosphate (route I)
Step 1 of 1: ribose-phosphate diphosphokinase (EC 2.7.6.1). Genes: prs (BIY29_11500, A0A421DN27)
  D-ribose 5-phosphate + ATP = 5-phospho-alpha-D-ribose 1-diphosphate + AMP + H(+) [RHEA:15609]

Not placed at a step:
Member: phosphopentomutase (EC 5.4.2.7). Genes: deoB (BIY29_13280, A0A421DM12)
  2-deoxy-alpha-D-ribose 1-phosphate = 2-deoxy-D-ribose 5-phosphate [RHEA:27658]
  alpha-D-ribose 1-phosphate = D-ribose 5-phosphate [RHEA:18793]
